Gut microbiome atlas model msp_0641: Folate biosynthesis
Organism: unclassified Ruminococcaceae (metagenomic species pangenome msp_0641)
10 reactions.
The model file names no subsystems; reactions are grouped by the subsystem or pathway that their identifiers have in BiGG, VMH, KEGG or MetaCyc, so a group may be only a fragment of its pathway.

- H2O + GTP → Formamidopyrimidine nucleoside triphosphate in the cytosol. GTP 7,8-8,9-dihydrolase (EC 3.5.4.16), no gene assigned.
- H2O + Formamidopyrimidine nucleoside triphosphate ⇌ Formate + H+ + 2,5-Diaminopyrimidine nucleoside triphosphate in the cytosol. Formamidopyrimidine nucleoside triphosphate 7,8-8,9-dihydrolase (EC 3.5.4.16), no gene assigned.
- 2,5-Diaminopyrimidine nucleoside triphosphate ⇌ 2,5-Diamino-6-(5'-triphosphoryl-3',4'-trihydroxy-2'-oxopentyl)- amino-4-oxopyrimidine in the cytosol. GTP 7,8-8,9-dihydrolase (EC 3.5.4.16, 6.-.-.-), no gene assigned.
- 2,5-Diamino-6-(5'-triphosphoryl-3',4'-trihydroxy-2'-oxopentyl)- amino-4-oxopyrimidine → H2O + 7,8-Dihydroneopterin 3'-triphosphate in the cytosol. 2-Amino-4-hydroxy-6-(erythro-1,2,3-trihydroxypropyl) (EC 3.5.4.16), no gene assigned.
- ATP + L-Glutamate + Tetrahydrofolate → ADP + Phosphate + H+ + THF-L-glutamate in the cytosol. Tetrahydrofolate:L-glutamate gamma-ligase (ADP-forming) (EC 6.3.2.17), no gene assigned.
- Dihydroneopterin ⇌ Glycolaldehyde + 6-hydroxymethyl dihydropterin in the cytosol. 2-Amino-4-hydroxy-6-(D-erythro-1,2,3-trihydroxypropyl)-7,8- (EC 4.1.2.25), no gene assigned.
- ABEE + 6-hydroxymethyl dihydropterin → H2O + Dihydropteroate in the cytosol. 2-Amino-4-hydroxy-6-hydroxymethyl-7,8-dihydropteridine:4- (EC 2.5.1.15), no gene assigned.
- ATP + L-Glutamate + Dihydropteroate → ADP + Phosphate + H+ + Dihydrofolate in the cytosol. 7,8-dihydropteroate:L-glutamate ligase (ADP-forming) (EC 6.3.2.12, 6.3.2.17), no gene assigned.
- ATP + 6-hydroxymethyl dihydropterin → AMP + 2-Amino-4-hydroxy-6-hydroxymethyl-7-8-dihydropteridinediphosphate in the cytosol. ATP:2-amino-4-hydroxy-6-hydroxymethyl-7,8-dihydropteridine (EC 2.7.6.3), no gene assigned.
- ABEE + 2-Amino-4-hydroxy-6-hydroxymethyl-7-8-dihydropteridinediphosphate → PPi + Dihydropteroate in the cytosol. 2-Amino-4-hydroxy-6-hydroxymethyl-7,8-dihydropteridine- (EC 2.5.1.15), no gene assigned.